Organism: Microvirga thermotolerans. Proteins placed by automatic annotation (unreviewed entries).

Sub-pathway: GMP from XMP (L-Gln route)
Step 1 of 1: GMP synthase (glutamine-hydrolyzing) (EC 6.3.5.2). Genes: guaA (GDR74_10550, A0A5P9K321)
  XMP + L-glutamine + ATP + H2O = GMP + L-glutamate + AMP + diphosphate + 2 H(+) [RHEA:11680]

Pathway: GMP biosynthesis (purine metabolism) in Microvirga thermotolerans.
